# Solute transport > primary active transport > V-type ATPase complex > membrane V0 subcomplex

Organism: Helianthus annuus
Source: MapMan bin assignment (PLAZA 5.0)

Solute transport > primary active transport > V-type ATPase complex > membrane V0 subcomplex > subunit a (6):
HanXRQChr16g0505131 HanXRQChr02g0051381 HanXRQChr04g0106291 HanXRQChr08g0226891 HanXRQChr13g0401991 HanXRQChr03g0069391

Solute transport > primary active transport > V-type ATPase complex > membrane V0 subcomplex > subunit c (13):
HanXRQChr13g0402461, HanXRQChr02g0050661, HanXRQChr07g0200511, HanXRQChr14g0449181, HanXRQChr17g0556261, HanXRQChr03g0081341, HanXRQChr07g0200501, HanXRQChr08g0235991, HanXRQChr17g0544081, HanXRQChr16g0501701, HanXRQChr15g0478341, HanXRQChr15g0479811, HanXRQChr04g0106451

Solute transport > primary active transport > V-type ATPase complex > membrane V0 subcomplex > subunit d (2):
- HanXRQChr15g0474171
- HanXRQChr17g0547421

Solute transport > primary active transport > V-type ATPase complex > membrane V0 subcomplex > subunit e (3):
HanXRQChr15g0463351, HanXRQChr05g0159691, HanXRQChr03g0076901

Identifier: 24.1.1.1
Parent bin: Solute transport > primary active transport > V-type ATPase complex
Child terms with annotated genes: Solute transport > primary active transport > V-type ATPase complex > membrane V0 subcomplex > subunit a (6); Solute transport > primary active transport > V-type ATPase complex > membrane V0 subcomplex > subunit c (13); Solute transport > primary active transport > V-type ATPase complex > membrane V0 subcomplex > subunit d (2); Solute transport > primary active transport > V-type ATPase complex > membrane V0 subcomplex > subunit e (3)
